Protein sumoylation in Erythrocercus mccallii

Class: Protein modification. Proteins placed by automatic annotation (unreviewed entries).

Other members. Genes: Nsmce2 (ERYMCC_R08025, A0A7K5P7L4), Pias2 (ERYMCC_R07697, A0A7K5PAC4), Pias4 (ERYMCC_R08603, A0A7K5Q2Z6), Pias1 (ERYMCC_R02595, A0A7K5Q3K7), Uba2_0 (ERYMCC_R14383, A0A7K5Q6H9)
